Organism: Mixta tenebrionis. Proteins placed by automatic annotation (unreviewed entries).

Member: acyl phosphate:glycerol-3-phosphate acyltransferase (EC 2.3.1.275). Genes: plsY (FKM52_19065, A0A506V2R0)
  an acyl phosphate + sn-glycerol 3-phosphate = a 1-acyl-sn-glycero-3-phosphate + phosphate [RHEA:34075]
Member: phosphate acyltransferase (EC 2.3.1.274). Genes: plsX (FKM52_01620, A0A506VF30)
  a fatty acyl-[ACP] + phosphate = an acyl phosphate + holo-[ACP] [RHEA:42292]

Pathway: phospholipid metabolism (lipid metabolism) in Mixta tenebrionis.
